L-valine biosynthesis in Dactylococcopsis salina PCC 8305

Class: Amino-acid biosynthesis. Proteins placed by automatic annotation (unreviewed entries).

Sub-pathway: L-valine from pyruvate
Step 1 of 4: acetolactate synthase (EC 2.2.1.6). Genes: Dacsa_3518 (K9YYK0), Dacsa_3360 (U3GKC2)
  2 pyruvate + H(+) = (2S)-2-acetolactate + CO2 [RHEA:25249]
Step 2 of 4: ketol-acid reductoisomerase (NADP(+)) (EC 1.1.1.86); ketol-acid reductoisomerase [NAD(P)(+)] (EC 1.1.1.383). Genes: ilvC (Dacsa_0023, K9YQU9)
  (2R)-2,3-dihydroxy-3-methylbutanoate + NADP(+) = (2S)-2-acetolactate + NADPH + H(+) [RHEA:22068]
  (2R,3R)-2,3-dihydroxy-3-methylpentanoate + NADP(+) = (S)-2-ethyl-2-hydroxy-3-oxobutanoate + NADPH + H(+) [RHEA:13493]
Step 3 of 4: dihydroxy-acid dehydratase (EC 4.2.1.9). Genes: ilvD (Dacsa_1287, K9YSW6)
  (2R)-2,3-dihydroxy-3-methylbutanoate = 3-methyl-2-oxobutanoate + H2O [RHEA:24809]
  (2R,3R)-2,3-dihydroxy-3-methylpentanoate = (S)-3-methyl-2-oxopentanoate + H2O [RHEA:27694]
